# Lysosome - Humulus lupulus (common hop)
KEGG pathway hlp04142
Organism: Humulus lupulus (common hop) (Eukaryotes > Plants > Eudicots > Hemp family)
Projected from a reference pathway through KEGG orthologs, so not all of it need apply to this organism.
Only part of this genome's gene assignments is listed here.
Class: Cellular Processes > Transport and catabolism

Genes:
- 133797360: 1-phosphatidylinositol-3-phosphate 5-kinase FAB1B-like [K00921; EC 2.7.1.150]
- 133777563: palmitoyl-protein thioesterase [K01074; EC 3.1.2.22]
- 133830462: alpha-N-acetylglucosaminidase-like isoform X1 [K01205; EC 3.2.1.50]
- 133797299: cathepsin H [K01366; EC 3.4.22.16]
- 133798052: N4-(beta-N-acetylglucosaminyl)-L-asparaginase [K01444; EC 3.5.1.26]
- 133834203: V-type H+-transporting ATPase subunit H [K02144]
- 133822518: V-type H+-transporting ATPase subunit A [K02145; EC 7.1.2.2]
- 133782064: V-type H+-transporting ATPase subunit d [K02146]
- 133787782: V-type H+-transporting ATPase subunit B [K02147]
- 133816991: V-type H+-transporting ATPase subunit C [K02148]
- 133817323: V-type H+-transporting ATPase subunit D [K02149]
- 133778548: V-type H+-transporting ATPase subunit E [K02150]
- 133790742: V-type proton ATPase subunit F-like [K02151]
- 133824443: V-type proton ATPase subunit e1-like [K02153]
- 133805338: V-type proton ATPase 16 kDa proteolipid subunit [K02155]
- 133803420: V-type H+-transporting ATPase 21kDa proteolipid subunit [K03661]
- 133789191: serine/threonine-protein kinase mTOR [K07203; EC 2.7.11.1]
- 133800775: regulatory associated protein of mTOR [K07204]
- 133803646: ras-related protein Rab7 [K07897; EC 3.6.5.2]
- 133831388: target of rapamycin complex subunit LST8 [K08266]
- 133830135: telomere length regulation protein [K11137]
- 133816923: AP-2 complex subunit alpha [K11824]
- 133777912: AP-2 complex subunit mu-1 [K11826]
- 133804389: AP-2 complex subunit sigma-1 [K11827]
- 133794474: beta-galactosidase [K12309; EC 3.2.1.23]
- 133800739: saposin [K12382]
- 133822068: AP-1 complex subunit gamma-1 [K12391]
- 133778460: AP-1 complex subunit beta-1 [K12392]
- 133786583: AP-1 complex subunit sigma 1/2 [K12394]
- 133830942: AP-3 complex subunit delta [K12396]
- 133798407: AP-3 complex subunit beta [K12397]
- 133801477: AP-4 complex subunit epsilon-1 [K12400]
- 133797150: AP-4 complex subunit sigma-1 [K12403]
- 133787421: amino acid transporter AVT3B [K14209]
- 133824295: protein NRT1/ PTR FAMILY 8.3-like [K14638]
- 133825716: protein NRT1/ PTR FAMILY 8.3-like [K14638]
- 133833183: protein NRT1/ PTR FAMILY 8.1-like [K14638]
- 133834426: vacuolar protein sorting-associated protein 26A/B [K18466]
- 133830501: vacuolar protein sorting-associated protein 29 [K18467]
- 133803224: vacuolar protein sorting-associated protein 35B-like [K18468]
- 133798605: AP-5 complex subunit beta-1 [K19022]
- 133782490: AP-5 complex subunit zeta-1 [K19025]
- 133803538: spatacsin [K19026]
- 133803572: zinc finger FYVE domain-containing protein 26 [K19027]
- 133778015: uncharacterized protein LOC133778015 isoform X1 [K19525]
- 133819601: uncharacterized protein LOC133819601 isoform X1 [K19525]
- 133818375: vacuolar protein sorting-associated protein 11 [K20179]
- 133817275: vacuolar protein sorting-associated protein 16 [K20180]
- 133817684: vacuolar protein sorting-associated protein 18 [K20181]
- 133797920: vacuolar protein sorting-associated protein 33A [K20182]
- 133812622: Vam6/Vps39-like protein vacuolar protein sorting-associated protein 39 [K20183]
- 133816879: vacuolar protein sorting-associated protein 41 [K20184]
- 133792794: biogenesis of lysosome-related organelles complex 1 subunit 1 [K20185]
- 133829920: TELO2-interacting protein 1 [K20403]
- 133797478: rabconnectin-3a [K24155]
- 133778502: rabconnectin-3b [K24738]
